Organism: Bifidobacterium callimiconis. Proteins placed by automatic annotation (unreviewed entries).

Sub-pathway: IMP from 5-formamido-1-(5-phospho-D-ribosyl)imidazole-4-carboxamide
Step 1 of 1: IMP cyclohydrolase (EC 3.5.4.10); phosphoribosylaminoimidazolecarboxamide formyltransferase (EC 2.1.2.3). Genes: purH (D2E23_0041, A0A430FHE9)
  IMP + H2O = 5-formamido-1-(5-phospho-D-ribosyl)imidazole-4-carboxamide [RHEA:18445]
  (6R)-10-formyltetrahydrofolate + 5-amino-1-(5-phospho-beta-D-ribosyl)imidazole-4-carboxamide = 5-formamido-1-(5-phospho-D-ribosyl)imidazole-4-carboxamide + (6S)-5,6,7,8-tetrahydrofolate [RHEA:22192]

Sub-pathway: N(1)-(5-phospho-D-ribosyl)glycinamide from 5-phospho-alpha-D-ribose 1-diphosphate
Step 1 of 2: amidophosphoribosyltransferase (EC 2.4.2.14). Genes: purF (D2E23_0881, A0A430FFV9)
  5-phospho-beta-D-ribosylamine + L-glutamate + diphosphate = 5-phospho-alpha-D-ribose 1-diphosphate + L-glutamine + H2O [RHEA:14905]
Step 2 of 2: phosphoribosylamine--glycine ligase (EC 6.3.4.13). Genes: purD (D2E23_0883, A0A430FFM8)
  5-phospho-beta-D-ribosylamine + glycine + ATP = N(1)-(5-phospho-beta-D-ribosyl)glycinamide + ADP + phosphate + H(+) [RHEA:17453]

Sub-pathway: N(2)-formyl-N(1)-(5-phospho-D-ribosyl)glycinamide from N(1)-(5-phospho-D-ribosyl)glycinamide (formate route)
Step 1 of 1: phosphoribosylglycinamide formyltransferase 2 (EC 6.3.1.21). Genes: purT (D2E23_0870, A0A430FFJ5)
  N(1)-(5-phospho-beta-D-ribosyl)glycinamide + formate + ATP = N(2)-formyl-N(1)-(5-phospho-beta-D-ribosyl)glycinamide + ADP + phosphate + H(+) [RHEA:24829]

Sub-pathway: 5-amino-1-(5-phospho-D-ribosyl)imidazole from N(2)-formyl-N(1)-(5-phospho-D-ribosyl)glycinamide
Step 2 of 2: phosphoribosylformylglycinamidine cyclo-ligase (EC 6.3.3.1). Genes: purM (D2E23_0882, A0A430FFI5)
  2-formamido-N(1)-(5-O-phospho-beta-D-ribosyl)acetamidine + ATP = 5-amino-1-(5-phospho-beta-D-ribosyl)imidazole + ADP + phosphate + H(+) [RHEA:23032]

Sub-pathway: 5-amino-1-(5-phospho-D-ribosyl)imidazole-4-carboxylate from 5-amino-1-(5-phospho-D-ribosyl)imidazole (N5-CAIR route)
Step 1 of 2: 5-(carboxyamino)imidazole ribonucleotide synthase (EC 6.3.4.18). Genes: purK (D2E23_2002, A0A430F9J1)
  5-amino-1-(5-phospho-beta-D-ribosyl)imidazole + hydrogencarbonate + ATP = 5-carboxyamino-1-(5-phospho-D-ribosyl)imidazole + ADP + phosphate + 2 H(+) [RHEA:19317]
Step 2 of 2: 5-(carboxyamino)imidazole ribonucleotide mutase (EC 5.4.99.18). Genes: purE (D2E23_2001, A0A430F9J2)
  5-carboxyamino-1-(5-phospho-D-ribosyl)imidazole + H(+) = 5-amino-1-(5-phospho-D-ribosyl)imidazole-4-carboxylate [RHEA:13193]

Sub-pathway: 5-amino-1-(5-phospho-D-ribosyl)imidazole-4-carboxamide from 5-amino-1-(5-phospho-D-ribosyl)imidazole-4-carboxylate
Step 1 of 2: phosphoribosylaminoimidazolesuccinocarboxamide synthase (EC 6.3.2.6). Genes: purC (D2E23_0871, A0A430FFU8)
  5-amino-1-(5-phospho-D-ribosyl)imidazole-4-carboxylate + L-aspartate + ATP = (2S)-2-[5-amino-1-(5-phospho-beta-D-ribosyl)imidazole-4-carboxamido]succinate + ADP + phosphate + 2 H(+) [RHEA:22628]

Pathway: IMP biosynthesis via de novo pathway (purine metabolism) in Bifidobacterium callimiconis.
